Organism: Leptospira perdikensis. Proteins placed by automatic annotation (unreviewed entries).

Sub-pathway: (S)-dihydroorotate from bicarbonate
Step 1 of 3: carbamoyl-phosphate synthase (glutamine-hydrolyzing) (EC 6.3.5.5); glutaminase (EC 3.5.1.2). Genes: carA (EHQ49_05770, A0A4R9JJU1)
  hydrogencarbonate + L-glutamine + 2 ATP + H2O = carbamoyl phosphate + L-glutamate + 2 ADP + phosphate + 2 H(+) [RHEA:18633]
  L-glutamine + H2O = L-glutamate + NH4(+) [RHEA:15889]
Step 1 of 3: carbamoyl-phosphate synthase (glutamine-hydrolyzing) (EC 6.3.5.5); carbamoyl-phosphate synthase (ammonia) (EC 6.3.4.16). Genes: carB (EHQ49_16435, A0A4R9JFN0)
  hydrogencarbonate + L-glutamine + 2 ATP + H2O = carbamoyl phosphate + L-glutamate + 2 ADP + phosphate + 2 H(+) [RHEA:18633]
  hydrogencarbonate + NH4(+) + 2 ATP = carbamoyl phosphate + 2 ADP + phosphate + 2 H(+) [RHEA:18029]
Step 2 of 3: aspartate carbamoyltransferase (EC 2.1.3.2). Genes: pyrB (EHQ49_06780, A0A4R9JLY8)
  carbamoyl phosphate + L-aspartate = N-carbamoyl-L-aspartate + phosphate + H(+) [RHEA:20013]

Sub-pathway: orotate from (S)-dihydroorotate (quinone route)
Step 1 of 1: dihydroorotate dehydrogenase (quinone) (EC 1.3.5.2). Genes: pyrD (EHQ49_02355, A0A4V3JPE7)
  (S)-dihydroorotate + a quinone = orotate + a quinol [RHEA:30187]

Sub-pathway: UMP from orotate
Step 1 of 2: orotate phosphoribosyltransferase (EC 2.4.2.10). Genes: pyrE (EHQ49_08645, A0A4V3JP96)
  orotidine 5'-phosphate + diphosphate = orotate + 5-phospho-alpha-D-ribose 1-diphosphate [RHEA:10380]
Step 2 of 2: orotidine-5'-phosphate decarboxylase (EC 4.1.1.23). Genes: pyrF (EHQ49_07945, A0A4R9JHC2)
  orotidine 5'-phosphate + H(+) = UMP + CO2 [RHEA:11596]

Pathway: UMP biosynthesis via de novo pathway (pyrimidine metabolism) in Leptospira perdikensis.
